EMBL GEMs Phycicoccus cremeus CGMCC 1 6963: Nitrogen metabolism
Organism: Phycicoccus cremeus CGMCC 1 6963
4 reactions and 3 genes.
The model file names no subsystems; reactions are grouped by the subsystem or pathway that their identifiers have in BiGG, VMH, KEGG or MetaCyc, so a group may be only a fragment of its pathway.

reaction | equation | compartment | EC | gene rule | PMID
Carbamate kinase | ATP + CO2 + Ammonium ⇌ ADP + Carbamoyl phosphate + 2 H+ | cytosol | 2.7.2.2 | WP_091762074.1 | -
Nitric oxide dioxygenase | Nicotinamide adenine dinucleotide - reduced + 2 Nitric oxide + 2 O2 → H+ + Nicotinamide adenine dinucleotide + 2 Nitrate | cytosol | 1.14.12.17 | WP_091761917.1 | -
Ferredoxin-nitrate reductase | 2 H+ + Nitrate + 2 Reduced ferredoxin → H2O + Nitrite + 2 Oxidized ferredoxin | cytosol | 1.7.7.2 | WP_091756869.1 | -
Nitric oxide dioxygenase | Nicotinamide adenine dinucleotide phosphate - reduced + 2 Nitric oxide + 2 O2 → H+ + Nicotinamide adenine dinucleotide phosphate + 2 Nitrate | cytosol | 1.14.12.17 | WP_091761917.1 | -